Organism: Oryza barthii
Source: ObarthiiCyc enzyme list, placed on PMN pathways by enzyme name (computationally predicted pathway/genome database)

Reaction steps:
1. 2 L-arginine + 3 NADPH + H+ + 4 dioxygen => 2 L-citrulline + 2 nitric oxide + 3 NADP+ + 4 H2O (EC 1.14.13.39)
   enzyme: nitric oxide synthase, encoded by OBART09G07610, OBART02G00400, OBART06G16040
   follows step 3
2. L-aspartate + L-citrulline + ATP => H+ + L-arginino-succinate + diphosphate + AMP (EC 6.3.4.5)
   enzyme: argininosuccinate synthase, encoded by OBART11G10540, OBART12G06860
3. L-arginino-succinate => L-arginine + fumarate (EC 4.3.2.1)
   enzyme: argininosuccinate lyase, encoded by OBART03G14500, OBART03G39380, OBART03G39390

Genes (8): OBART09G07610, OBART02G00400, OBART06G16040, OBART11G10540, OBART12G06860, OBART03G14500, OBART03G39380, OBART03G39390

The pathway described above is: nitric oxide biosynthesis II (mammals)

Identifier: PWY-4983
Synonyms: L-citrulline-NO cycle; L-citrulline-nitric oxide cycle
Pathway class: L-arginine Degradation; Nitric Oxide Biosynthesis; L-arginine Biosynthesis
Evidence in the reference record: computational

Summary (from the reference record of this pathway):
General background: The metabolism of L-arginine comprises various pathways that overlap and interconnect with each other such as the arginine biosynthesis II (acetyl cycle), urea cycle and the citrulline-nitric oxide cycle (this pathway). Nitric oxide (NO), the main product of this cycle, has been established for some time as a unique type of biological messenger in animal cells [PMID 17513437]. Moreover, also plants have been shown to produce NO in a variety of biochemical and chemical processes. NO has been reported to play an important role in signal transduction pathways and is included in such vital physiological responses as modulation of hormonal, wounding and defense responses, and regulation of cell death [PMID 11286923] [PMID 15231269]. About the pathway: The biosynthesis of NO in both plants and animals is primarily catalyzed by nitric oxide synthase (NOS). The debate whether or not NOS exists and operates in plants is ongoing. However, a nitric oxide synthase (AtNOS1) producing NO while converting L-arginine to citrulline has been identified and partially characterized in Arabidopsis thaliana [PMID 14526079]. Nevertheless, the controversies about the enzyme [PMID 17030145] demands further investigation to shed light on biosynthesis and regulation of NO production in plants. Argininosuccinate synthetase (ASS, EC 6.3.4.5) catalyses the condensation of citrulline and aspartate to form argininosuccinate, the immediate precursor of arginine. This enzyme has not yet been identified in Arabidopsis thaliana but the presence of argininosuccinate in Arabidopsis substantiates the existence of the reaction. The final step, the reversible conversion of argininosuccinate to arginate and fumarate catalyzed by the argininosuccinate lyase has been demonstrated in Arabidopsis; the enzyme was partially purified and characterized from Arabidopsis leaves [PMID 17651442]. This enzyme, together with argininosuccinate synthetase is also constituent of the arginine biosynthesis and the urea cycle indicating the complex regulation of these pathways in plants.
